# Coenzyme metabolism > tetrapyrrole biosynthesis > 5-aminolevulinic acid formation > glutamyl-tRNA reductase activity > regulatory factor (FLU)

Organism: Cucumis sativus
Source: MapMan bin assignment (MapMan store resource 536)

Genes assigned to this bin (1):
- csav3_3g030850

Identifier: 7.12.1.2.2
Parent bin: Coenzyme metabolism > tetrapyrrole biosynthesis > 5-aminolevulinic acid formation > glutamyl-tRNA reductase activity
